PK20816.1 targets
Cannabis sativa, PlantRegMap

Method: promoter scan with the factor's binding motif, no further support

Genes with the motif in their promoter (700):
PK05385.2, PK26798.1_5, PK03632.3, PK13906.1, PK16299.1_204, PK12671.1_2, PK14142.1, PK06588.3_2, PK06636.1_2, PK18484.2_2, PK00888.3, PK22674.1, PK04984.2, PK22986.1_6, PK11260.1, PK09831.2, PK23299.1_36, PK26935.1, PK02684.1_2, PK06692.3, PK19778.1, PK05936.1, PK06681.1, PK00356.1, PK02860.1_2,
PK13967.1, PK27313.1, PK09416.1_4, PK12318.1, PK17707.1_66, PK05525.2_2, PK15019.1_3, PK10400.1, PK28000.1_3, PK06803.1_5, PK04565.1_4, PK29788.1, PK13239.1_2, PK15949.1_4, PK11965.1_4, PK25394.1_4, PK16836.1_3, PK17899.1_3, PK05379.1_5, PK00580.1, PK13789.1, PK02987.4_292, PK20215.2_2, PK21042.1_2, PK01260.1,
PK17707.2_37, PK05486.1, PK10870.1, PK09829.1, PK07214.1_2, PK06236.1, PK24159.1, PK26158.1, PK04278.1_3, PK06536.1_15, PK09654.1_2, PK06154.1_5, PK11965.1_3, PK11724.1_3, PK20215.1_6, PK01842.3_3, PK15846.1, PK13477.1_3, PK10613.1, PK15316.1, PK20200.1_3, PK08932.1_4, PK08128.1, PK06342.3_3, PK00838.5,
PK24405.1, PK03469.2_6, PK24255.1, PK13903.1, PK26775.1_3, PK09514.1_3, PK14640.1_2, PK23466.1, PK16670.1, PK07714.1, PK29679.1_2, PK24068.4_2, PK28781.1, PK10900.8, PK05255.1, PK00216.2_2, PK29667.1, PK01013.1, PK04265.2_3, PK12658.1_5, PK08092.1, PK12963.1, PK12671.2, PK03684.1_3, PK05588.3,
PK04427.1, PK14823.1, PK12671.2_2, PK28557.2_4, PK02599.3, PK24068.1_5, PK24302.1, PK14936.1, PK23013.1, PK10613.1_3, PK03114.1_3, PK26725.1_2, PK28023.1, PK22334.2, PK26455.1, PK01657.1_7, PK07214.2_2, PK17846.2_2, PK09516.1, PK14436.5, PK02212.4, PK20099.2, PK11048.1, PK16967.1, PK11401.2_2,
PK09339.2, PK02691.3, PK27313.1_2, PK07852.2, PK05253.1_2, PK01509.1, PK05475.1_4, PK01183.1_3, PK24302.1_2, PK15485.1, PK28495.1, PK10345.1, PK00659.1, PK09998.1_4, PK22772.1_3, PK03632.3_2, PK14036.1, PK16218.2, PK05385.1_2, PK15949.1_6, PK12426.1_3, PK02946.1, PK09885.1, PK12457.5_2, PK12960.3_2,
PK21410.1, PK23917.1, PK15393.1, PK28164.1_4, PK29668.1, PK27871.1, PK06369.1, PK13215.1_2, PK04984.1, PK20174.1_3, PK27753.1_2, PK28418.1_20, PK12607.1, PK20862.2, PK19145.2_11, PK02987.4_46, PK23299.1_25, PK24757.1_2, PK17118.1_2, PK17801.1, PK21295.1, PK12709.1_2, PK14436.1_3, PK23503.1_2, PK10422.1,
PK28418.1_89, PK28524.1_2, PK19196.1_2, PK00355.1_2, PK22041.1_5, PK08408.1_2, PK04278.1_2, PK12300.1_2, PK00848.2, PK15301.1, PK14210.1_2, PK23466.1_2, PK20809.1, PK02599.3_2, PK06536.1_20, PK27263.1_3, PK01790.3, PK09383.1_2, PK06536.1_11, PK16866.1_4, PK23954.1_2, PK06692.4, PK14917.1_3, PK03114.2_3, PK01970.1_25,
PK09668.1, PK00144.1, PK03216.1, PK26069.1_2, PK00260.1_123, PK11295.1, PK08137.1_5, PK12486.1, PK17343.3_2, PK07592.1_3, PK10946.2_2, PK05386.1, PK02599.2_2, PK09539.1, PK14242.1, PK04774.1, PK19794.1, PK17114.1_5, PK26634.1, PK16474.1, PK06257.1, PK17707.2_59, PK15649.1, PK01045.3, PK09819.1,
PK09851.1_4, PK25064.1, PK10156.1, PK17891.1_2, PK06825.1_2, PK25873.1, PK00055.5, PK07214.2, PK05423.2, PK17427.3, PK09429.1_3, PK16299.1_296, PK07193.1, PK12246.1, PK04229.1_2, PK10905.1_4, PK16337.1, PK19173.3_4, PK15962.2, PK27495.1, PK12613.1, PK15838.1_3, PK18460.1_2, PK12112.5_2, PK15484.1_4,
PK24783.1, PK06123.1_5, PK06172.1_2, PK12960.3, PK13239.2_2, PK26120.1, PK06135.1, PK09851.1_3, PK11956.1, PK19145.1_21, PK14447.1_3, PK25206.1, PK26120.1_3, PK15150.2_2, PK04466.1_2, PK07751.1_2, PK18266.1_2, PK10173.1_2, PK01905.4, PK16211.1, PK22895.1, PK12910.1, PK10900.8_2, PK19634.1_2, PK15962.1_2,
PK15019.1_2, PK09416.1_3, PK19196.1, PK06588.3, PK18370.1_2, PK00836.1, PK17588.1, PK18558.1_3, PK17552.1_3, PK08137.1_4, PK28438.1, PK09993.5, PK23177.1_3, PK12235.1_2, PK03336.2, PK26374.1_3, PK13082.1_2, PK05989.1_2, PK10185.1_3, PK14975.2, PK20061.1_2, PK25394.1_5, PK09382.3, PK25448.1_3, PK09539.1_2,
PK11368.1_2, PK11771.2_3, PK09134.1, PK19063.1, PK05595.1, PK05381.1_3, PK00261.9, PK00958.1, PK11479.1, PK06841.1, PK15393.2, PK04265.1_3, PK07066.2_3, PK12730.1, PK07393.3, PK25206.1_2, PK21567.1_4, PK18467.1_3, PK20122.3_3, PK02241.1_3, PK04013.1, PK14975.2_3, PK27796.1_2, PK27157.1_7, PK00836.1_2,
PK16250.3_6, PK12176.1, PK20875.1, PK07039.1_2, PK16130.1, PK04490.2, PK10156.1_3, PK05989.1, PK07706.2_2, PK23058.1_2, PK23414.1, PK27638.1, PK02546.1, PK25433.1, PK13967.1_2, PK20484.2_2, PK23058.1, PK16474.1_2, PK10422.4, PK14278.5, PK03547.1, PK19930.1, PK05422.1_2, PK18266.1, PK05538.2_2,
PK04490.1_2, PK16337.1_2, PK22230.1, PK19496.1_3, PK10853.1_2, PK20099.1, PK16299.1_69, PK04427.1_2, PK18415.1_4, PK22089.1, PK01538.3_19, PK06279.1, PK13594.1_2, PK08114.1_3, PK16299.1_335, PK18558.1, PK13889.1, PK20122.3_2, PK11956.1_2, PK12723.2, PK07592.2_3, PK10900.9, PK28898.1_2, PK03672.1, PK09654.1_4,
PK22814.1, PK26189.1, PK28195.1, PK09382.3_2, PK21018.1_2, PK09332.1, PK13214.1_2, PK29206.1, PK02599.2, PK28078.1, PK23186.1, PK07488.1_3, PK01842.2_3, PK23822.1_2, PK12911.1_3, PK04919.1_4, PK19634.1, PK11965.4, PK12694.1_2, PK24397.1_2, PK17733.1, PK16046.1, PK17226.1, PK00334.1_3, PK22391.2_2,
PK09690.1, PK25305.1_3, PK05381.2, PK13880.1_5, PK02987.2_37, PK03469.2_4, PK28000.1_5, PK15705.1, PK20484.1_2, PK16780.1, PK23212.1_4, PK04660.2, PK14665.5, PK20215.2_3, PK25737.1_3, PK29603.1_3, PK11965.2_3, PK03114.1, PK11965.4_2, PK02936.2_2, PK21890.3_2, PK20453.1, PK23212.1_2, PK29055.1, PK28847.1,
PK02987.4_16, PK29788.1_4, PK10298.1, PK26455.1_2, PK00650.1_2, PK17240.2, PK25215.1, PK06349.1_7, PK26189.1_2, PK06285.1, PK24901.1, PK19595.1_3, PK21676.1, PK11018.1_4, PK04281.1, PK14436.5_2, PK22618.1_3, PK11368.1, PK07725.1_2, PK03133.1, PK25272.1_3, PK13201.1, PK17114.1_4, PK20006.1, PK02987.2_11,
PK05379.1_4, PK17846.2, PK03289.2_2, PK17369.1_31, PK02672.1_5, PK27232.1_4, PK00977.5, PK04892.1, PK20299.1, PK28055.1_2, PK06614.4_170, PK28781.1_2, PK16299.1_97, PK27569.1, PK11783.1, PK06342.5, PK08128.1_2, PK28686.1, PK09345.1, PK03336.1, PK02401.2_3, PK17343.3, PK03216.1_2, PK13594.1, PK07973.1_2,
PK22143.1, PK07954.2, PK10875.2, PK22334.1_3, PK12658.1_6, PK06536.1_2, PK11432.1, PK01494.1, PK28000.1_4, PK01502.2, PK14852.1_2, PK07525.1, PK06947.1, PK17428.1_4, PK18381.1, PK11995.1, PK28575.1, PK13760.1_3, PK13477.1, PK20284.1, PK06536.1_9, PK04892.1_2, PK04359.1_5, PK28928.1_3, PK02212.2_3,
PK03722.1, PK05319.2, PK07069.1_2, PK29358.1, PK14278.2, PK28879.1, PK23212.1_3, PK20691.1_6, PK10968.1_3, PK13906.1_2, PK07689.1_4, PK14366.1_2, PK20135.1, PK20314.1, PK13215.1, PK16393.1_2, PK01234.1, PK13313.1_5, PK16393.1, PK12963.1_2, PK03305.1_2, PK07301.3, PK10905.1_2, PK17707.1_61, PK17114.1_3,
PK25305.1_2, PK22386.1_2, PK10184.1, PK02401.1_5, PK00962.1_2, PK09861.1_8, PK22847.1, PK11497.1, PK14926.1_2, PK01951.1, PK28557.2, PK15695.1_2, PK00806.1, PK02748.1_4, PK05253.1, PK25339.1_8, PK15160.1, PK20299.1_2, PK29788.1_5, PK01502.2_2, PK27827.1_2, PK26125.1_5, PK08691.1_34, PK00650.4, PK20122.3,
PK14879.1_2, PK03114.2, PK27232.1_3, PK06614.4_70, PK11100.1_2, PK19540.1, PK19768.1, PK23388.1, PK03114.1_4, PK11454.1_3, PK16299.1_124, PK26974.1_2, PK24079.1, PK14852.1, PK00659.2, PK27349.1, PK18250.1_4, PK10156.1_2, PK20176.1, PK03511.1_2, PK17118.1_3, PK02684.1_3, PK26535.1, PK00864.1, PK06038.1,
PK09876.1, PK15484.2_2, PK20070.1, PK21042.2_2, PK09764.1, PK20453.1_3, PK11401.2, PK13371.1_4, PK17707.2_54, PK16856.1, PK25433.1_2, PK14366.1, PK17427.1, PK09459.2, PK12783.1, PK08691.1_29, PK04619.1_2, PK01415.1, PK17707.1_39, PK27827.1_3, PK26232.1_2, PK13760.1_2, PK14117.1_3, PK15758.1, PK06342.1_4,
PK09060.1_2, PK20200.1_4, PK04222.2, PK09429.1_2, PK20215.1_3, PK18549.1_58, PK23296.1, PK22391.2, PK05292.1, PK17552.1, PK15962.1, PK12131.7, PK01842.1_4, PK22223.1_2, PK23263.1, PK18523.1_4, PK11775.1_2, PK03289.1_2, PK11432.1_2, PK23754.1, PK16861.1_3, PK25313.1, PK19418.1, PK27253.1, PK19205.1,
PK10615.1, PK05246.1, PK29213.1, PK18126.1, PK23493.1_9, PK06408.1_3, PK09851.2, PK16897.4, PK09670.1, PK00039.14, PK00533.1_2, PK00476.2, PK23954.1, PK04130.1, PK07214.1, PK05586.1, PK00738.1_2, PK04722.1_2, PK04919.1, PK00805.1, PK20061.1, PK10853.1, PK12627.1_2, PK05422.1, PK09560.1,
PK06729.1_3, PK23554.1_3, PK21018.1, PK15601.1, PK25666.1_3, PK08072.1, PK19473.1, PK22156.1, PK27884.1, PK11290.1_2, PK19081.1_3, PK25200.1_4, PK17776.1, PK07040.1_17, PK20290.1_2, PK25339.1_7, PK16051.1_2, PK12112.5, PK13750.1, PK25605.1, PK21420.1, PK02279.1, PK19181.2, PK16250.4_7, PK17984.1,
PK12457.1_3, PK25272.1, PK02987.2_249, PK14142.1_2, PK11724.1_2, PK15907.1_3, PK20290.1, PK14907.1, PK12426.1, PK08184.1, PK01023.14_66, PK18123.1, PK03040.1, PK03114.2_4, PK02256.1, PK07762.1_4, PK05287.1, PK10900.9_2, PK28438.1_2, PK13096.2, PK25489.1_2, PK07997.1, PK18379.1_4, PK12122.1_3, PK14436.1_2
